Peptidoglycan recycling in Flavobacterium succinicans

Class: Cell wall biogenesis. Proteins placed by automatic annotation (unreviewed entries).

Member: anhydro-N-acetylmuramic acid kinase (EC 2.7.1.170). Genes: anmK (FLB_15620, A0A199XQ52), anmK (SAMN05444143_102251, A0A1I4TS00)
  1,6-anhydro-N-acetyl-beta-muramate + ATP + H2O = N-acetyl-D-muramate 6-phosphate + ADP + H(+) [RHEA:24952]
